Organism: Zea mays Il14H
Source: MaizeGDB_E2P2_Il14H E2P2 pathway table (computationally predicted pathway/genome database)

Reactions in order:
1. H+ + prenyl diphosphate + ATP => N6-(Δ2-isopentenyl)-adenosine 5'-triphosphate + diphosphate (EC 2.5.1.112)
   enzyme: adenylate dimethylallyltransferase (ADP/ATP-dependent), encoded by Zm00028ab160020, Zm00028ab302770, Zm00028ab370240
2. N6-(Δ2-isopentenyl)-adenosine 5'-triphosphate + dioxygen + a reduced [NADPH-hemoprotein reductase] => trans-zeatin riboside triphosphate + an oxidized [NADPH-hemoprotein reductase] + H2O (EC 1.14.14)
   no enzyme is linked to this step in the database
3. trans-zeatin riboside triphosphate + H2O => 2 H+ + trans-zeatin riboside diphosphate + phosphate
   no enzyme is linked to this step in the database
4. prenyl diphosphate + ADP => N6-(Δ2-isopentenyl)-adenosine 5'-diphosphate + diphosphate (EC 2.5.1.112)
   no enzyme is linked to this step in the database
5. N6-(Δ2-isopentenyl)-adenosine 5'-diphosphate + dioxygen + a reduced [NADPH-hemoprotein reductase] => trans-zeatin riboside diphosphate + an oxidized [NADPH-hemoprotein reductase] + H2O (EC 1.14.14)
   no enzyme is linked to this step in the database
6. trans-zeatin riboside diphosphate + H2O => H+ + trans-zeatin riboside monophosphate + phosphate
   no enzyme is linked to this step in the database
   follows step 3
7. prenyl diphosphate + AMP => N6-(Δ2-isopentenyl)-adenosine 5'-monophosphate + diphosphate (EC 2.5.1.27)
   enzyme: adenylate dimethylallyltransferase (AMP-dependent), encoded by Zm00028ab062700, Zm00028ab085800, Zm00028ab097090, Zm00028ab134740, Zm00028ab160020, Zm00028ab218360, Zm00028ab302770, Zm00028ab310780, Zm00028ab370240
8. N6-(Δ2-isopentenyl)-adenosine 5'-monophosphate + dioxygen + a reduced [NADPH-hemoprotein reductase] => trans-zeatin riboside monophosphate + an oxidized [NADPH-hemoprotein reductase] + H2O (EC 1.14.14)
   no enzyme is linked to this step in the database
9. trans-zeatin riboside monophosphate + H2O => trans-zeatin + D-ribofuranose 5-phosphate
   no enzyme is linked to this step in the database
   follows step 6
10. N6-(Δ2-isopentenyl)-adenosine 5'-monophosphate + H2O => D-ribofuranose 5-phosphate + N6-dimethylallyladenine (EC 3.2.2)
   no enzyme is linked to this step in the database
   follows step 7
11. N6-dimethylallyladenine + H2O + an oxidized electron carrier => trans-zeatin + a reduced two electron carrier
   no enzyme is linked to this step in the database

Genes (9): Zm00028ab160020, Zm00028ab302770, Zm00028ab370240, Zm00028ab062700, Zm00028ab085800, Zm00028ab097090, Zm00028ab134740, Zm00028ab218360, Zm00028ab310780

The pathway described above is: trans-zeatin biosynthesis

Identifier: PWY-2681
Synonyms: trans-cytokinin biosynthesis; AMP-dependent cytokinin biosynthesis
Pathway class: Cytokinin Biosynthesis
Evidence in the reference record: computational

Summary (from the reference record of this pathway):
General Background Cytokinins play important physiological roles in plants, from promotion of cell division, to release of lateral buds from apical dominance or delay of senescence. Although their biological activity, signal transduction and metabolism have long been studied, much remains to be uncovered of their genetics and biosynthesis [PMID 11337393]. The natural cytokinins are adenine derivatives and can be classified by the configuration of their N6-side chain as either isoprenoid or aromatic cytokinins. The most prevalent cytokinins by far are those with an unsaturated isoprenoid side chain, and in particular those with a trans-hydroxylated N6-side chain, such as trans-zeatin and its derivatives. In terms of biological activity, it would seem that, at least in the plant Arabidopsis thaliana, two cytokinin species: trans-zeatin (tZ) and N6-dimethylallyladenine (iP), are considered to be active forms. By contrast, cis-zeatin (cZ) exhibits only low or no activity in this plant. It has been suggested that cis-zeatin might contribute to the synthesis of trans-zeatin through interconversion by a zeatin cis-trans-isomerase [PMID 12231873]. The biosynthesis of cis-zeatin is described in cis-zeatin biosynthesis. Multiple routes have been proposed for the biosynthesis of trans-zeatin. One pathway is described here. A second, tRNA pathway has been proposed based on the discovery that some tRNA molecules contain an isopentenyl adenosine (iPA) residue at the site adjacent to the anticodon [PMID 402938]. The modification is catalyzed by an enzyme that has been identified in various organisms including Escherichia coli [PMID 4346747], Saccharomyces cerevisiae [PMID 4311031], Lactobacillus acidophilus [PMID 809333], Homo sapiens [PMID 11111046] and Zea mays [PMID 342386]. About This Pathway The pathway thought to produce the majority of de novo cytokinins utilizes dimethylallyl diphosphate and AMP, ADP or ATP as substrates, and proceeds via the intermediate N6-(Δ2-isopentenyl)-adenosine 5'-monophosphate. The isopentenyl group of dimethylallyl diphosphate is transferred to the N6 of AMP, ADP or ATP, resulting in the production of N6-(Δ2-isopentenyl)-adenosine 5'-monophosphate, N6-(Δ2-isopentenyl)-adenosine 5'-diphosphate and N6-(Δ2-isopentenyl)-adenosine 5'-triphosphate, respectively. These reactions are catalyzed by a single enzyme, adenylate isopentenyltransferase. In Arabidopsis thaliana seven IPT genes have been identified [PMID 11313355, 11479373, 12734720]. It has been shown that an enzyme encoded by the LOG gene removes the phosphoribosyl group from N6-(Δ2-isopentenyl)-adenosine 5'-monophosphate, producing N6-dimethylallyladenine, which can be converted to the active trans-zeatin by a single hydroxylation reaction [PMID 17287810]. In addition, another hydroxylase in known to act on N6-(Δ2-isopentenyl)-adenosine 5'-monophosphate, N6-(Δ2-isopentenyl)-adenosine 5'-diphosphate and N6-(Δ2-isopentenyl)-adenosine 5'-triphosphate, converting them to trans-zeatin ribosides [PMID 15280363]. Following the removal of the phosphate groups from the di- and tri-phosphate forms, the product, trans-zeatin riboside monophosphate, is converted to the active form by the LOG-encoded phosphoribohydrolase [PMID 17287810]. Two possible sources exist for the prenyl group: the mevalonate pathway (MVA) and the methylerythritol phosphate pathway (MEP). In Arabidopsis thaliana, the plastidic MEP pathway is at the origin of the trans-zeatin species, whereas the cis-zeatin derivatives use the cytosolic MVA pathway [PMID 14726522].
